Molybdopterin biosynthesis in Hymenobacter elongatus

Class: Cofactor biosynthesis. Proteins placed by automatic annotation (unreviewed entries).

Member: molybdopterin molybdotransferase (EC 2.10.1.1). Genes: E5J99_10605 (A0A4Z0PK27)
  adenylyl-molybdopterin + molybdate = Mo-molybdopterin + AMP + H(+) [RHEA:35047]
Member: GTP 3',8-cyclase (EC 4.1.99.22). Genes: moaA (E5J99_10630, A0A4Z0PL54)
  GTP + AH2 + S-adenosyl-L-methionine = (8S)-3',8-cyclo-7,8-dihydroguanosine 5'-triphosphate + 5'-deoxyadenosine + L-methionine + A + H(+) [RHEA:49576]
Member: cyclic pyranopterin monophosphate synthase (EC 4.6.1.17). Genes: moaC (E5J99_10610, A0A4Z0PLG7)
  (8S)-3',8-cyclo-7,8-dihydroguanosine 5'-triphosphate = cyclic pyranopterin phosphate + diphosphate [RHEA:49580]
Other members. Genes: E5J99_10625 (A0A4Z0PML1)
